Bacterial chemotaxis - Pseudoalteromonas marina
KEGG pathway pmaa02030
Organism: Pseudoalteromonas marina (Prokaryotes > Bacteria > other Gammaproteobacteria > Pseudoalteromonas)
The steps and any description are KEGG's general ones. This genome's genes are matched to them by orthology.
Class: Cellular Processes > Cell motility

Chemotaxis is the process by which cells sense chemical gradients in their environment and then move towards more favorable conditions. In chemotaxis, events at the receptors control autophosphorylation of the CheA histidine kinase, and the phosphohistidine is the substrate for the response regulator CheY, which catalyzes the transfer of the phosphoryl group to a conserved aspartate. The resulting CheY-P can interact with the switch mechanism in the motor. This interaction causes a change in behavior, such as in direction or speed of rotation of flagella.

Interactions and regulation (reference wiring, genes placed by orthology)
  Key: -> activation, -| inhibition, => induced expression, =| repressed expression, --- binding, -+- dissociation, ..> indirect effect, -/- lost interaction, ... state change.
  CPA52_11585 [cheA]/CPA52_15270 [cheA] -> CPA52_07995 [cheY] group (CPA52_07995 [cheY], CPA52_11510 [cheY], CPA52_11595 [cheY], CPA52_15275 [cheY]); CPA52_11580 [cheB]/CPA52_15245 [cheB]; CPA52_11865 [cheV] (phosphorylation)
  CPA52_11580 [cheB]/CPA52_15245 [cheB] -> CPA52_02220 [mcp] group (CPA52_02220 [mcp], CPA52_02345 [mcp], CPA52_03350 [mcp], CPA52_03955 [mcp], CPA52_04695 [mcp], CPA52_06105 [mcp], CPA52_13175 [mcp], CPA52_14420 [mcp], CPA52_15150 [mcp], CPA52_15260 [mcp]); CPA52_11400 [aer] (demethylation, inhibition)
  CPA52_11400 [aer] -> the complex of CPA52_11555 [cheW]/CPA52_11560 [cheW]/CPA52_15265 [cheW] + CPA52_11585 [cheA]/CPA52_15270 [cheA]
  CPA52_02220 [mcp] group -> the complex of CPA52_11555 [cheW]/CPA52_11560 [cheW]/CPA52_15265 [cheW] + CPA52_11585 [cheA]/CPA52_15270 [cheA]
  CPA52_07995 [cheY] group ..> the complex of fliN + CPA52_11650 [fliM] + CPA52_11680 [fliG]
  the complex of fliN + CPA52_11650 [fliM] + CPA52_11680 [fliG] ..> the complex of motC/CPA52_03480 [motA] + motB/CPA52_11570 [motB]
  CPA52_15250 [cheD] -> CPA52_02220 [mcp] group; CPA52_11400 [aer]
  CPA52_11860 [cheR]/CPA52_15255 [cheR] -> CPA52_02220 [mcp] group; CPA52_11400 [aer] (methylation, inhibition)
  CPA52_11590 [cheZ] -| CPA52_07995 [cheY] group (dephosphorylation)
  CPA52_13625 [cheX] -| CPA52_07995 [cheY] group (dephosphorylation)
  fliN -| CPA52_07995 [cheY] group (dephosphorylation)

Genes
  CPA52_02220: methyl-accepting chemotaxis protein [K03406]
  CPA52_02345: methyl-accepting chemotaxis protein [K03406]
  CPA52_03350: methyl-accepting chemotaxis protein [K03406]
  CPA52_03955: methyl-accepting chemotaxis protein [K03406]
  CPA52_04695: methyl-accepting chemotaxis protein [K03406]
  CPA52_06105: chemotaxis protein [K03406]
  CPA52_13175: methyl-accepting chemotaxis protein [K03406]
  CPA52_14420: methyl-accepting chemotaxis protein [K03406]
  CPA52_15150: methyl-accepting chemotaxis protein [K03406]
  CPA52_15260: methyl-accepting chemotaxis protein [K03406]
  CPA52_11400: chemotaxis protein [K03776]
  CPA52_11585: chemotaxis protein CheA [K03407; EC 2.7.13.3]
  CPA52_15270: chemotaxis protein CheA [K03407; EC 2.7.13.3]
  CPA52_11555: chemotaxis protein CheW [K03408]
  CPA52_11560: chemotaxis protein CheW [K03408]
  CPA52_15265: chemotaxis protein CheW [K03408]
  CPA52_07995: response regulator [K03413]
  CPA52_11510: response regulator [K03413]
  CPA52_11595: chemotaxis protein CheY [K03413]
  CPA52_15275: response regulator [K03413]
  CPA52_11590: protein phosphatase [K03414]
  CPA52_13625: chemotaxis protein CheX [K03409]
  CPA52_11580: chemotaxis response regulator protein-glutamate methylesterase [K03412; EC 3.1.1.61, 3.5.1.44]
  CPA52_15245: chemotaxis response regulator protein-glutamate methylesterase [K03412; EC 3.1.1.61, 3.5.1.44]
  CPA52_11865: chemotaxis protein CheV [K03415]
  CPA52_15250: chemotaxis protein CheD [K03411; EC 3.5.1.44]
  CPA52_11860: chemotaxis protein CheR [K00575; EC 2.1.1.80]
  CPA52_15255: chemotaxis protein CheR [K00575; EC 2.1.1.80]
  CPA52_11680: flagellar motor switch protein FliG [K02410]
  CPA52_11650: flagellar motor switch protein FliM [K02416]
  fliN (CPA52_11645): flagellar motor switch protein FliN [K02417]
  CPA52_03480: flagellar motor protein PomA [K02556]
  motC (CPA52_11575): flagellar motor protein [K02556]
  motB (CPA52_03485): flagellar motor protein MotB [K02557]
  CPA52_11570: chemotaxis protein [K02557]
